# Two-component system - Stutzerimonas balearica
KEGG pathway pbm02020
Organism: Stutzerimonas balearica (Prokaryotes > Bacteria > other Gammaproteobacteria > Stutzerimonas)
The steps and any description are KEGG's general ones. This genome's genes are matched to them by orthology.
Class: Environmental Information Processing > Signal transduction

Two-component signal transduction systems enable bacteria to sense, respond, and adapt to changes in their environment or in their intracellular state. Each two-component system consists of a sensor protein-histidine kinase (HK) and a response regulator (RR). In the prototypical two-component pathway, the sensor HK phosphorylates its own conserved His residue in response to a signal(s) in the environment. Subsequently, the phosphoryl group of HK is transferred onto a specific Asp residue on the RR. The activated RR can then effect changes in cellular physiology, often by regulating gene expression. Two-component pathways thus often enable cells to sense and respond to stimuli by inducing changes in transcription.

Interactions and regulation (reference wiring, genes placed by orthology)
- Key: -> activation, -| inhibition, => induced expression, =| repressed expression, --- binding, -+- dissociation, ..> indirect effect, -/- lost interaction, ... state change.
- Orthophosphate is linked to CL52_01960 [phoR] (relation type not given)
- CL52_01960 [phoR] -> CL52_01965 [phoB]; CL52_00900 [phoB1] (phosphorylation)
- Nitrate/Nitrite is linked to CL52_03685 [narX] (relation type not given)
- CL52_03685 [narX] -> CL52_03680 [narL] (phosphorylation)
- CL52_03680 [narL] => narZ; narH; CL52_03710 [narJ]; CL52_03715 [narI]
- Potassium cation is linked to CL52_19415 [envZ] (relation type not given)
- CL52_19415 [envZ] -> CL52_19420 [ompR] (phosphorylation)
- CL52_10880 [rstB] -> CL52_10885 [rstA] (phosphorylation)
- CL52_07705 [cpxR] => CL52_09620 [degP]
- CL52_06740 [csrA] => CL52_07045 [barA]
- CL52_07045 [barA] -> CL52_08955 [uvrY] (phosphorylation)
- Copper is linked to CL52_02990 [cusS]/CL52_06425 [cusS]/CL52_05495 [cusS] (relation type not given)
- CL52_02990 [cusS]/CL52_06425 [cusS]/CL52_05495 [cusS] -> CL52_02955 [cusR]/CL52_02995 [cusR]/CL52_06420 [cusR] (phosphorylation)
- CL52_02955 [cusR]/CL52_02995 [cusR]/CL52_06420 [cusR] => CL52_11065 [cusF]/CL52_17185 [cusF]; CL52_11055 [cusB]; CL52_11060 [cusA]
- L-Noradrenaline/L-Adrenaline -> CL52_03745 [qseC]/CL52_06430 [qseC]
- CL52_03745 [qseC]/CL52_06430 [qseC] -> CL52_03750 [qseB]/CL52_06435 [qseB] (phosphorylation)
- CL52_03750 [qseB]/CL52_06435 [qseB] => fliA; motC/CL52_12160 [motA]/CL52_18280 [motA]
- CL52_01370 [tctE] -> CL52_01365 [tctD] (phosphorylation)
- CL52_01365 [tctD] => CL52_01345 [tctA]; CL52_01350 [tctB]; CL52_01355 [tctC]
- Nitrogen is linked to CL52_01650 [glnL] (relation type not given)
- CL52_01650 [glnL] -> glnG (phosphorylation)
- glnG => glnA group (glnA, CL52_00700 [glnA], CL52_20020 [glnA], CL52_20030 [glnA], CL52_17240 [glnA])
- Succinate/(S)-Malate/L-Aspartate is linked to CL52_00750 [dctB]/CL52_20185 [dctB] (relation type not given)
- CL52_00750 [dctB]/CL52_20185 [dctB] -> CL52_00755 [dctD]/CL52_20190 [dctD] (phosphorylation)
- CL52_03510 [pilS] -> the complex of CL52_03505 [pilR] + CL52_16210 [rpoN] (phosphorylation)
- the complex of CL52_03505 [pilR] + CL52_16210 [rpoN] => CL52_16095 [pilA]
- CL52_01310 [kinB] -> CL52_01315 [algB] (phosphorylation)
- L-Noradrenaline/L-Adrenaline is linked to CL52_03745 [qseC]/CL52_06430 [qseC] (relation type not given)
- the complex of CL52_18975 [pilJ] + CL52_18965 [chpA] + CL52_18980 [pilI] -> CL52_18990 [pilG]; CL52_18985 [pilH] (phosphorylation)
- the complex of CL52_12410 [cheA] + CL52_01385 [aer] group (CL52_01385 [aer], CL52_01375 [aer], CL52_08145 [aer], CL52_08355 [mcp], CL52_08360 [mcp], CL52_09285 [mcp], CL52_09770 [mcp], CL52_09965 [mcp], CL52_03620 [mcp], CL52_05335 [mcp], CL52_02200 [mcp], CL52_05515 [mcp], CL52_08845 [mcp], CL52_09025 [mcp], CL52_14090 [mcp], CL52_14095 [mcp], CL52_14395 [mcp], CL52_12665 [mcp], CL52_12675 [mcp], CL52_16795 [mcp], CL52_17075 [mcp], CL52_17130 [mcp], CL52_10830 [mcp], CL52_10950 [mcp], CL52_14080 [mcp]) + CL52_12380 [cheW]/CL52_12385 [cheW] -> CL52_12420 [cheY]; CL52_18635 [cheB]/CL52_12405 [cheB]/CL52_17020 [cheBR]; CL52_07525 [cheV]/CL52_06810 [cheV] (phosphorylation)
- CL52_18635 [cheB]/CL52_12405 [cheB]/CL52_17020 [cheBR] -| CL52_01385 [aer] group (demethylation)
- CL52_06815 [cheR]/CL52_18640 [cheR]/CL52_17020 [cheBR] -> CL52_01385 [aer] group (methylation)
- CL52_18965 [chpA] -> CL52_18960 [chpB] (phosphorylation)
- CL52_18960 [chpB] -| CL52_18975 [pilJ] (demethylation)
- CL52_18970 [pilK] -> CL52_18975 [pilJ] (methylation)
- Fe-enterobactin is linked to CL52_12640 [pfeS] (relation type not given)
- CL52_12640 [pfeS] -> CL52_12635 [pfeR] (phosphorylation)
- CL52_02435 [algZ] -> CL52_02440 [algR] (phosphorylation)
- CL52_12305 [flrA] => CL52_12300 [flrB]
- CL52_12300 [flrB] -> CL52_12295 [flrC] (phosphorylation)
- CL52_16210 [rpoN] => CL52_12300 [flrB]
- CL52_16325 [regB] -> CL52_16320 [regA] (phosphorylation)
- CL52_16320 [regA] => CL52_01405 [CYC]/CL52_09990 [CYC]/CL52_16880 [CYC]; CL52_16055 [UQCRFS1]; CL52_16050 [CYTB]; CL52_16045 [CYC1]; CL52_08120 [ccoN]/CL52_08135 [ccoN]/CL52_16930 [ccoN]; CL52_08115 [ccoO]/CL52_08130 [ccoO]; CL52_08110 [ccoQ]; CL52_08105 [ccoP]/CL52_08125 [ccoP]; CL52_11555 [cydA]/CL52_06635 [cydA]; CL52_11550 [cydB]/CL52_06640 [cydB]; CL52_06645 [cydX]
- CL52_09840 [two-component system, sensor histidine kinase] -> CL52_12495 [hptB] (phosphorylation)
- CL52_12495 [hptB] -> CL52_12500 [hsbR] (phosphorylation)
- CL52_12500 [hsbR] -| CL52_12505 [hsbA] (phosphorylation)
- CL52_12505 [hsbA] -| CL52_06800 [flgM]
- CL52_06800 [flgM] -| fliA

Genes
- CL52_01960: histidine kinase [K07636; EC 2.7.13.3]
- CL52_01965: transcriptional regulator PhoB [K07657]
- CL52_00900: chemotaxis protein CheY [K07658]
- CL52_01445: phosphate-binding protein [K02040]
- CL52_09410: membrane protein [K02040]
- CL52_19415: ATPase [K07638; EC 2.7.13.3]
- CL52_19420: chemotaxis protein CheY [K07659]
- CL52_07705: chemotaxis protein CheY [K07662]
- CL52_10880: histidine kinase [K07639; EC 2.7.13.3]
- CL52_10885: chemotaxis protein CheY [K07661]
- CL52_09620: serine peptidase [K04771; EC 3.4.21.107]
- CL52_09715: secretion protein HlyD [K07799]
- CL52_09710: multidrug transporter [K07788]
- CL52_09705: acriflavine resistance protein B [K07789]
- CL52_02990: histidine kinase [K07644; EC 2.7.13.3]
- CL52_06425: ATPase [K07644; EC 2.7.13.3]
- CL52_05495: histidine kinase [K07644; EC 2.7.13.3]
- CL52_02955: transcriptional regulator [K07665]
- CL52_02995: transcriptional regulator [K07665]
- CL52_06420: transcriptional regulator [K07665]
- CL52_11065: hypothetical protein [K07810]
- CL52_17185: heat-shock protein HtpX [K07810]
- CL52_11055: RND transporter [K07798]
- CL52_11060: cation transporter [K07787]
- CL52_03745: histidine kinase [K07645; EC 2.7.13.3]
- CL52_06430: histidine kinase [K07645; EC 2.7.13.3]
- CL52_03750: XRE family transcriptional regulator [K07666]
- CL52_06435: transcriptional regulator [K07666]
- fliA (CL52_12425): flagellar biosynthesis sigma factor [K02405]
- CL52_12160: chemotaxis protein MotA [K02556]
- motC (CL52_12400): flagellar motor protein [K02556]
- CL52_18280: flagellar motor protein MotA [K02556]
- CL52_01370: histidine kinase [K07649; EC 2.7.13.3]
- CL52_01365: transcriptional regulator [K07774]
- CL52_01345: tripartite tricarboxylate transporter TctA [K07793]
- CL52_01350: membrane protein [K07794]
- CL52_01355: tricarboxylic transport membrane protein [K07795]
- CL52_00375: cytochrome B561 [K02259; EC 1.17.99.9]
- CL52_00005: chromosomal replication initiation protein [K02313]
- CL52_12640: histidine kinase [K19609; EC 2.7.13.3]
- CL52_12635: transcriptional regulator [K19610]
- CL52_02435: alginate O-acetyltransferase [K08082; EC 2.7.13.3]
- CL52_02440: chemotaxis protein CheY [K08083]
- CL52_03685: histidine kinase [K07673; EC 2.7.13.3]
- CL52_03680: transcriptional regulator NarL [K07684]
- narZ (CL52_03700): nitrate reductase [K00370; EC 1.7.5.1, 1.7.99.-]
- narH (CL52_03705): nitrate reductase [K00371; EC 1.7.5.1, 1.7.99.-]
- CL52_03715: nitrate reductase [K00374; EC 1.7.5.1, 1.7.99.-]
- CL52_03710: nitrate reductase [K00373]
- CL52_09785: histidine kinase [K07675; EC 2.7.13.3]
- CL52_09780: LuxR family transcriptional regulator [K20264]
- CL52_07045: chemotaxis protein CheY [K07678; EC 2.7.13.3]
- CL52_08955: chemotaxis protein CheY [K07689]
- CL52_06740: carbon storage regulator [K03563]
- CL52_11905: pilus assembly protein PilA [K02651]
- CL52_11890: pilus assembly protein CpaB [K02279]
- CL52_11885: pilus assembly protein CpaC [K02280]
- CL52_11860: chemotaxis protein CheY [K02282]
- CL52_11855: pilus assembly protein CpaF [K02283; EC 7.4.2.8]
- CL52_11850: secretion system protein [K12510]
- CL52_11845: type II secretion system protein [K12511]
- glnD (CL52_13015): protein-PII uridylyltransferase [K00990; EC 2.7.7.59]
- CL52_01650: histidine kinase [K07708; EC 2.7.13.3]
- glnG (CL52_01645): nitrogen regulation protein NR(I) [K07712]
- glnA (CL52_01665): glutamine synthetase [K01915; EC 6.3.1.2]
- CL52_00700: glutamine synthetase [K01915; EC 6.3.1.2]
- CL52_20020: gamma-glutamylputrescine synthetase [K01915; EC 6.3.1.2]
- CL52_20030: glutamine synthetase [K01915; EC 6.3.1.2]
- CL52_17240: glutamine synthetase [K01915; EC 6.3.1.2]
- CL52_17140: short-chain fatty acid transporter [K02106]
- CL52_04915: acetyl-CoA acetyltransferase [K00626; EC 2.3.1.9]
- CL52_10100: acetyl-CoA acetyltransferase [K00626; EC 2.3.1.9]
- CL52_08755: acetyl-CoA acetyltransferase [K00626; EC 2.3.1.9]
- CL52_00750: cytochrome C biogenesis protein CcmE [K10125; EC 2.7.13.3]
- CL52_20185: ATPase [K10125; EC 2.7.13.3]
- CL52_00755: C4-dicarboxylate ABC transporter [K10126]
- CL52_20190: Fis family transcriptional regulator [K10126]
- CL52_03510: histidine kinase [K02668; EC 2.7.13.3]
- CL52_03505: type 4 fimbriae expression regulatory protein PilR [K02667]
- CL52_16210: RNA polymerase factor sigma-54 [K03092]
- CL52_16095: fimbrial protein [K02650]
- CL52_01310: histidine kinase [K11383; EC 2.7.13.3]
- CL52_01315: chemotaxis protein CheY [K11384]
- CL52_06815: chemotaxis protein [K00575; EC 2.1.1.80]
- CL52_18640: chemotaxis protein CheR [K00575; EC 2.1.1.80]
- CL52_17020: chemotaxis protein [K13924; EC 2.1.1.80, 3.1.1.61]
- CL52_08355: chemotaxis protein [K03406]
- CL52_08360: chemotaxis protein [K03406]
- CL52_09285: chemotaxis protein [K03406]
- CL52_09770: chemotaxis protein [K03406]
- CL52_09965: chemotaxis protein [K03406]
- CL52_03620: chemotaxis protein [K03406]
- CL52_05335: chemotaxis protein [K03406]
- CL52_02200: chemotaxis protein [K03406]
- CL52_05515: chemotaxis protein [K03406]
- CL52_08845: chemotaxis protein [K03406]
- CL52_09025: chemotaxis protein [K03406]
- CL52_14090: chemotaxis protein [K03406]
- CL52_14095: chemotaxis protein [K03406]
- CL52_14395: chemotaxis protein [K03406]
- CL52_12665: chemotaxis protein [K03406]
- CL52_12675: chemotaxis protein [K03406]
- CL52_16795: hypothetical protein [K03406]
- CL52_17075: chemotaxis protein [K03406]
- CL52_17130: chemotaxis protein [K03406]
- CL52_10830: chemotaxis protein [K03406]
- CL52_10950: chemotaxis protein [K03406]
- CL52_14080: chemotaxis protein [K03406]
- CL52_01385: chemotaxis protein [K03776]
- CL52_01375: chemotaxis protein [K03776]
- CL52_08145: chemotaxis protein [K03776]
- CL52_12380: chemotaxis protein CheW [K03408]
- CL52_12385: chemotaxis protein CheW [K03408]
- CL52_12410: chemotaxis protein CheA [K03407; EC 2.7.13.3]
- CL52_12420: histidine kinase [K03413]
- CL52_18635: chemotaxis protein CheB [K03412; EC 3.1.1.61, 3.5.1.44]
- CL52_12405: chemotaxis protein CheY [K03412; EC 3.1.1.61, 3.5.1.44]
- CL52_07525: chemotaxis protein CheW [K03415]
- CL52_06810: chemotaxis protein CheW [K03415]
- CL52_18970: methyltransferase [K02661]
- CL52_18975: chemotaxis protein [K02660]
- CL52_18980: protein PilI [K02659]
- CL52_18965: chemotaxis protein CheA [K06596]
- CL52_18990: pilus assembly protein PilG [K02657]
- CL52_18985: chemotaxis protein CheY [K02658]
- CL52_18960: chemotaxis protein CheB [K06597]
- CL52_18955: chemotaxis protein [K06598]
- CL52_18790: chemotaxis protein CheY [K13589]
- CL52_09695: C4-dicarboxylate ABC transporter [K11688]
- CL52_20195: C4-dicarboxylate ABC transporter [K11688]
- CL52_17005: C4-dicarboxylate ABC transporter [K11688]
- CL52_10765: C4-dicarboxylate ABC transporter [K11688]
- CL52_20200: C4-dicarboxylate ABC transporter [K11689]
- CL52_20205: C4-dicarboxylate ABC transporter permease [K11690]
- CL52_08745: LuxR family transcriptional regulator [K14987]
- CL52_12305: ATPase AAA [K10941]
- CL52_12300: histidine kinase [K10942; EC 2.7.13.3]
- CL52_12295: Fis family transcriptional regulator [K10943]
- CL52_02900: cyclic AMP receptor protein [K10914]
- CL52_19765: glutaminase [K01425; EC 3.5.1.2]
- CL52_16325: histidine kinase [K15011; EC 2.7.13.3]
- CL52_16320: chemotaxis protein CheY [K15012]
- CL52_16055: ubiquinol-cytochrome C reductase [K00411; EC 7.1.1.8]
- CL52_16050: cytochrome B [K00412]
- CL52_16045: cytochrome C [K00413]
- CL52_01405: chemotaxis protein [K08738]
- CL52_09990: cytochrome C biogenesis protein CcsA [K08738]
- CL52_16880: cytochrome C biogenesis protein CcsA [K08738]
- CL52_08120: cbb3-type cytochrome c oxidase subunit I [K00404; EC 7.1.1.9]
- CL52_08135: cbb3-type cytochrome c oxidase subunit I [K00404; EC 7.1.1.9]
- CL52_16930: cbb3-type cytochrome c oxidase subunit I [K00404; EC 7.1.1.9]
- CL52_08115: cbb3-type cytochrome c oxidase subunit II [K00405]
- CL52_08130: cbb3-type cytochrome c oxidase subunit II [K00405]
- CL52_08110: cytochrome oxidase [K00407]
- CL52_08105: cytochrome Cbb3 [K00406]
- CL52_08125: cytochrome Cbb3 [K00406]
- CL52_11555: cytochrome D ubiquinol oxidase subunit I [K00425; EC 7.1.1.7]
- CL52_06635: cytochrome d terminal oxidase subunit 1 [K00425; EC 7.1.1.7]
- CL52_11550: ubiquinol oxidase subunit II [K00426; EC 7.1.1.7]
- CL52_06640: cytochrome d ubiquinol oxidase subunit 2 [K00426; EC 7.1.1.7]
- CL52_06645: membrane protein [K00424; EC 7.1.1.7]
- CL52_18380: channel protein TolC [K12340]
- CL52_07465: capsular biosynthesis protein [K01991]
- CL52_07255: protein tyrosine phosphatase [K25307; EC 3.1.3.48]
- CL52_07510: phosphotyrosine protein phosphatase [K25307; EC 3.1.3.48]
- CL52_07505: tyrosine protein kinase [K16692; EC 2.7.10.3]
- CL52_11780: tyrosine protein kinase [K16692; EC 2.7.10.3]
- CL52_07500: endoglucanase [K01179; EC 3.2.1.4]
- CL52_13220: cellulase [K01179; EC 3.2.1.4]
- CL52_09840: ATPase [K20975; EC 2.7.13.3]
- CL52_12495: histidine kinase [K20976]
- CL52_12500: chemotaxis protein CheY [K20977]
- CL52_12505: anti-anti-sigma factor [K20978]
- CL52_06800: flagellar biosynthesis anti-sigma factor FlgM [K02398]
